# RNA biosynthesis > organelle machinery > RNA polymerase activities > plastid-encoded RNA polymerase (PEP) complex > regulatory co-factor components > component TAC7

Organism: Tripterygium wilfordii
Source: MapMan bin assignment (PLAZA 5.0)

Genes assigned to this bin (1):
- TWI39G0006

Identifier: 15.6.1.2.3.2
Parent bin: RNA biosynthesis > organelle machinery > RNA polymerase activities > plastid-encoded RNA polymerase (PEP) complex > regulatory co-factor components
